# Limonene and pinene degradation - Candidatus Odyssella acanthamoebae
KEGG pathway paca00903
Organism: Candidatus Odyssella acanthamoebae (Prokaryotes > Bacteria > Alphaproteobacteria > Odyssella)
Projected from a reference pathway through KEGG orthologs, so not all of it need apply to this organism.
Class: Metabolism > Metabolism of terpenoids and polyketides

Reactions:
(3S,6R)-6-Isopropenyl-3-methyl-2-oxo-oxepanone => (5R)-6-Hydroxy-5-isopropenyl-2-methylhexanoate. (3S,6R)-6-Isopropenyl-3-methyl-2-oxo-oxepanone + H2O <=> (5R)-6-Hydroxy-5-isopropenyl-2-methylhexanoate (R06391, EC 3.1.1.83). Catalysed by epsilon-lactone hydrolase: ID47_12025.
(4R,7R)-4-Isopropenyl-7-methyl-2-oxo-oxepanone => (3R)-6-Hydroxy-3-isopropenyl-heptanoate. (4R,7R)-4-Isopropenyl-7-methyl-2-oxo-oxepanone + H2O <=> (3R)-6-Hydroxy-3-isopropenyl-heptanoate (R06390, EC 3.1.1.83). Catalysed by epsilon-lactone hydrolase: ID47_12025.
(3S,6S)-6-Isopropenyl-3-methyl-2-oxo-oxepanone => (5S)-6-Hydroxy-5-isopropenyl-2-methylhexanoate. (3S,6S)-6-Isopropenyl-3-methyl-2-oxo-oxepanone + H2O <=> (5S)-6-Hydroxy-5-isopropenyl-2-methylhexanoate (R06393, EC 3.1.1.83). Catalysed by epsilon-lactone hydrolase: ID47_12025.
(4S,7R)-4-Isopropenyl-7-methyl-2-oxo-oxepanone => (3S)-6-Hydroxy-3-isopropenyl-heptanoate. (4S,7R)-4-Isopropenyl-7-methyl-2-oxo-oxepanone + H2O <=> (3S)-6-Hydroxy-3-isopropenyl-heptanoate (R06392, EC 3.1.1.83). Catalysed by epsilon-lactone hydrolase: ID47_12025.
